Organism: Tolumonas auensis DSM 9187. Proteins placed by automatic annotation (unreviewed entries).

Sub-pathway: thiamine phosphate from 4-amino-2-methyl-5-diphosphomethylpyrimidine and 4-methyl-5-(2-phosphoethyl)-thiazole
Step 1 of 1: thiamine phosphate synthase (EC 2.5.1.3). Genes: thiE (Tola_0218, C4L8H8), thiE (Tola_1075, C4LDA5)
  4-methyl-5-(2-phosphooxyethyl)-thiazole + 4-amino-2-methyl-5-(diphosphooxymethyl)pyrimidine + H(+) = thiamine phosphate + diphosphate [RHEA:22328]
  2-(2-carboxy-4-methylthiazol-5-yl)ethyl phosphate + 4-amino-2-methyl-5-(diphosphooxymethyl)pyrimidine + 2 H(+) = thiamine phosphate + CO2 + diphosphate [RHEA:47848]
  2-[(2R,5Z)-2-carboxy-4-methylthiazol-5(2H)-ylidene]ethyl phosphate + 4-amino-2-methyl-5-(diphosphooxymethyl)pyrimidine + 2 H(+) = thiamine phosphate + CO2 + diphosphate [RHEA:47844]

Sub-pathway: thiamine diphosphate from thiamine phosphate
Step 1 of 1: thiamine-phosphate kinase (EC 2.7.4.16). Genes: thiL (Tola_2520, C4LAD9)
  thiamine phosphate + ATP = thiamine diphosphate + ADP [RHEA:15913]

Not placed at a step:
Member: phosphomethylpyrimidine synthase (EC 4.1.99.17). Genes: thiC (Tola_1074, C4LDA4)
  5-amino-1-(5-phospho-beta-D-ribosyl)imidazole + S-adenosyl-L-methionine = 4-amino-2-methyl-5-(phosphooxymethyl)pyrimidine + CO + 5'-deoxyadenosine + formate + L-methionine + 3 H(+) [RHEA:24840]
Member: thiazole synthase (EC 2.8.1.10). Genes: thiG (Tola_1078, C4LDA8)
  [ThiS sulfur-carrier protein]-C-terminal-Gly-aminoethanethioate + 2-iminoacetate + 1-deoxy-D-xylulose 5-phosphate = [ThiS sulfur-carrier protein]-C-terminal Gly-Gly + 2-[(2R,5Z)-2-carboxy-4-methylthiazol-5(2H)-ylidene]ethyl phosphate + 2 H2O + H(+) [RHEA:26297]
Other members. Genes: Tola_0217 (C4L8H7)

Pathway: thiamine diphosphate biosynthesis (cofactor biosynthesis) in Tolumonas auensis DSM 9187.
